Organism: Cardamine hirsuta
Source: MapMan bin assignment (PLAZA 5.0)

Genes assigned to this bin (5):
CARHR108350, CARHR244120, CARHR281720, CARHR111880, CARHR281570

MapMan bin: External stimuli response > toxic compounds > arsenic > arsenate reductase (HAC)
Identifier: 26.7.2.2
Parent bin: External stimuli response > toxic compounds > arsenic
